Oropetium_20150105_12929 targets
Oropetium thomaeum, PlantRegMap

Method: promoter scan with the factor's binding motif, no further support

Genes with the motif in their promoter (196):
Oropetium_20150105_00183, Oropetium_20150105_00210, Oropetium_20150105_00598, Oropetium_20150105_00917, Oropetium_20150105_01117, Oropetium_20150105_01213, Oropetium_20150105_01380, Oropetium_20150105_02252, Oropetium_20150105_02289, Oropetium_20150105_02313, Oropetium_20150105_02550, Oropetium_20150105_02803, Oropetium_20150105_02858, Oropetium_20150105_02859, Oropetium_20150105_03009, Oropetium_20150105_03207, Oropetium_20150105_03302, Oropetium_20150105_03535, Oropetium_20150105_03747, Oropetium_20150105_04022, Oropetium_20150105_04062, Oropetium_20150105_04128, Oropetium_20150105_04157, Oropetium_20150105_04289, Oropetium_20150105_04347,
Oropetium_20150105_04358, Oropetium_20150105_04690, Oropetium_20150105_04703, Oropetium_20150105_04835, Oropetium_20150105_05130, Oropetium_20150105_05289, Oropetium_20150105_05343, Oropetium_20150105_05344, Oropetium_20150105_05357, Oropetium_20150105_05366, Oropetium_20150105_05708, Oropetium_20150105_05709, Oropetium_20150105_05780, Oropetium_20150105_05873, Oropetium_20150105_05954, Oropetium_20150105_06117, Oropetium_20150105_06176, Oropetium_20150105_06232, Oropetium_20150105_06355, Oropetium_20150105_06895, Oropetium_20150105_07061, Oropetium_20150105_07123, Oropetium_20150105_07138, Oropetium_20150105_07219, Oropetium_20150105_07275,
Oropetium_20150105_07283, Oropetium_20150105_07470, Oropetium_20150105_07674, Oropetium_20150105_07844, Oropetium_20150105_08050, Oropetium_20150105_08253, Oropetium_20150105_08375, Oropetium_20150105_08671, Oropetium_20150105_08699, Oropetium_20150105_08764, Oropetium_20150105_08886, Oropetium_20150105_08956, Oropetium_20150105_08957, Oropetium_20150105_09141, Oropetium_20150105_09399, Oropetium_20150105_09459, Oropetium_20150105_10348, Oropetium_20150105_10349, Oropetium_20150105_11002, Oropetium_20150105_11033, Oropetium_20150105_11178, Oropetium_20150105_11215, Oropetium_20150105_11383, Oropetium_20150105_11519, Oropetium_20150105_11533,
Oropetium_20150105_11534, Oropetium_20150105_11652, Oropetium_20150105_11664, Oropetium_20150105_11847, Oropetium_20150105_11876, Oropetium_20150105_11917, Oropetium_20150105_11937, Oropetium_20150105_11944, Oropetium_20150105_11969, Oropetium_20150105_12147, Oropetium_20150105_12262, Oropetium_20150105_12454, Oropetium_20150105_12459, Oropetium_20150105_12461, Oropetium_20150105_12577, Oropetium_20150105_12756, Oropetium_20150105_12832, Oropetium_20150105_13016, Oropetium_20150105_13831, Oropetium_20150105_14091, Oropetium_20150105_14267, Oropetium_20150105_14361, Oropetium_20150105_14596, Oropetium_20150105_14617, Oropetium_20150105_14643,
Oropetium_20150105_14764, Oropetium_20150105_14788, Oropetium_20150105_14880, Oropetium_20150105_14946, Oropetium_20150105_15203, Oropetium_20150105_15693, Oropetium_20150105_15878, Oropetium_20150105_15889, Oropetium_20150105_15946, Oropetium_20150105_16001, Oropetium_20150105_16131, Oropetium_20150105_16185, Oropetium_20150105_16199, Oropetium_20150105_16372, Oropetium_20150105_16741, Oropetium_20150105_16974, Oropetium_20150105_17168, Oropetium_20150105_17170, Oropetium_20150105_17262, Oropetium_20150105_17490, Oropetium_20150105_17650, Oropetium_20150105_18005, Oropetium_20150105_18045, Oropetium_20150105_18089, Oropetium_20150105_18185,
Oropetium_20150105_18304, Oropetium_20150105_18541, Oropetium_20150105_18724, Oropetium_20150105_18725, Oropetium_20150105_18893, Oropetium_20150105_19148, Oropetium_20150105_19350, Oropetium_20150105_19652, Oropetium_20150105_19773, Oropetium_20150105_19794, Oropetium_20150105_20039, Oropetium_20150105_20320, Oropetium_20150105_20398, Oropetium_20150105_20564, Oropetium_20150105_20580, Oropetium_20150105_20756, Oropetium_20150105_20893, Oropetium_20150105_20998, Oropetium_20150105_21075, Oropetium_20150105_21143, Oropetium_20150105_21171, Oropetium_20150105_21216, Oropetium_20150105_21657, Oropetium_20150105_21693, Oropetium_20150105_21714,
Oropetium_20150105_21812, Oropetium_20150105_22227, Oropetium_20150105_22300, Oropetium_20150105_22302, Oropetium_20150105_22490, Oropetium_20150105_22607, Oropetium_20150105_22882, Oropetium_20150105_22942, Oropetium_20150105_22944, Oropetium_20150105_22984, Oropetium_20150105_23056, Oropetium_20150105_23137, Oropetium_20150105_23253, Oropetium_20150105_23424, Oropetium_20150105_23456, Oropetium_20150105_23529, Oropetium_20150105_23743, Oropetium_20150105_23806, Oropetium_20150105_24029, Oropetium_20150105_24702, Oropetium_20150105_24968, Oropetium_20150105_25094, Oropetium_20150105_25171, Oropetium_20150105_25182, Oropetium_20150105_25792,
Oropetium_20150105_25844, Oropetium_20150105_25856, Oropetium_20150105_25917, Oropetium_20150105_26260, Oropetium_20150105_26358, Oropetium_20150105_26409, Oropetium_20150105_26426, Oropetium_20150105_26433, Oropetium_20150105_26503, Oropetium_20150105_26603, Oropetium_20150105_26689, Oropetium_20150105_26791, Oropetium_20150105_27093, Oropetium_20150105_27191, Oropetium_20150105_27540, Oropetium_20150105_27600, Oropetium_20150105_27648, Oropetium_20150105_27649, Oropetium_20150105_27668, Oropetium_20150105_27936, Oropetium_20150105_28357
